Spermidine biosynthesis in Desulfonema ishimotonii

Class: Amine and polyamine biosynthesis. Proteins placed by automatic annotation (unreviewed entries).

Sub-pathway: spermidine from putrescine
Step 1 of 1: spermidine synthase (EC 2.5.1.16). Genes: speE (DENIS_0544, A0A401FRL9), speE (DENIS_2263, A0A401FWI2), speE (DENIS_4402, A0A401G2D9)
  S-adenosyl 3-(methylsulfanyl)propylamine + putrescine = S-methyl-5'-thioadenosine + spermidine + H(+) [RHEA:12721]
